# Amino acid metabolism > degradation > branched-chain amino acid

Organism: Lotus japonicus
Source: MapMan bin assignment (PLAZA 5.0)

Amino acid metabolism > degradation > branched-chain amino acid > branched-chain aminotransferase (BCAT) (4):
Lj4g0009971, Lj1g0016090, Lj1g0025744, Lj2g0023341

Amino acid metabolism > degradation > branched-chain amino acid > branched-chain alpha-keto acid dehydrogenase complex (5):
Lj4g0020015, Lj1g0013209, Lj4g0021722, Lj3g0021477, Lj1g0024399

Amino acid metabolism > degradation > branched-chain amino acid > isovaleryl-CoA-dehydrogenase (IVDH) (1):
- Lj3g0021237

Amino acid metabolism > degradation > branched-chain amino acid > 3-hydroxyisobutyryl-CoA hydrolase (CHY) (3):
Lj5g0011513, Lj3g0021835, Lj3g0004977

Amino acid metabolism > degradation > branched-chain amino acid > leucine (5):
Lj4g0016203 Lj4g0005647 Lj1g0013291 Lj6g0022552 Lj5g0010820

Amino acid metabolism > degradation > branched-chain amino acid > valine (3):
Lj4g0014003, Lj6g0017297, Lj6g0025328

Amino acid metabolism > degradation > branched-chain amino acid > isoleucine (1):
- Lj6g0017297

Amino acid metabolism > degradation > branched-chain amino acid > acyl-CoA dehydrogenase oxidation (3):
Lj5g0021789, Lj3g0004956, Lj3g0007796

Identifier: 4.2.7
Parent bin: Amino acid metabolism > degradation
Child terms with annotated genes: Amino acid metabolism > degradation > branched-chain amino acid > branched-chain aminotransferase (BCAT) (4); Amino acid metabolism > degradation > branched-chain amino acid > branched-chain alpha-keto acid dehydrogenase complex (5); Amino acid metabolism > degradation > branched-chain amino acid > isovaleryl-CoA-dehydrogenase (IVDH) (1); Amino acid metabolism > degradation > branched-chain amino acid > 3-hydroxyisobutyryl-CoA hydrolase (CHY) (3); Amino acid metabolism > degradation > branched-chain amino acid > leucine (5); Amino acid metabolism > degradation > branched-chain amino acid > valine (3); Amino acid metabolism > degradation > branched-chain amino acid > isoleucine (1); Amino acid metabolism > degradation > branched-chain amino acid > acyl-CoA dehydrogenase oxidation (3)
